Pathway: Teichoic acid biosynthesis - Actinoplanes ianthinogenes
KEGG pathway aih00552
Organism: Actinoplanes ianthinogenes (Prokaryotes > Bacteria > Actinomycetota > Actinoplanes)
Projected from a reference pathway through KEGG orthologs, so not all of it need apply to this organism.
Class: Metabolism > Glycan biosynthesis and metabolism

Teichoic acids (TAs) are a class of cell surface glycopolymers found in the cell wall of Gram-positive bacteria. They are anionic polymers consisting of glycerol phosphate (GroP) or ribitol phosphate (RboP) repeat units linked by phosphodiester bonds. There are two types of teichoic acids: wall teichoic acid (WTA), which is attached to peptidoglycan by a disaccharide linkage unit, and lipoteichoic acid (LTA), which is attached to the plasma membrane by the Glc-DAG anchor. The repat units of both WTA and LTA may further be modified by glycosyl residues and/or D-alanine esters, generating structural variations.

Reactions
* di-trans,poly-cis-Undecaprenyl diphosphate => di-trans,poly-cis-Undecaprenyl phosphate. di-trans,poly-cis-Undecaprenyl diphosphate + H2O <=> di-trans,poly-cis-Undecaprenyl phosphate + Orthophosphate (R05627, EC 3.6.1.27). Catalysed by undecaprenyl-diphosphatase: uppP1 (Aiant_87410); undecaprenyl-diphosphatase: Aiant_82810.
* N-Acetyl-alpha-D-glucosaminyl-diphospho-ditrans,octacis-undecaprenol + UDP-N-acetyl-D-mannosamine => N-Acetyl-beta-D-mannosaminyl-(1->4)-N-acetyl-alpha-D-glucosaminyl-diphospho-ditrans,octacis-undecaprenol. UDP-N-acetyl-D-mannosamine + N-Acetyl-alpha-D-glucosaminyl-diphospho-ditrans,octacis-undecaprenol <=> N-Acetyl-beta-D-mannosaminyl-(1->4)-N-acetyl-alpha-D-glucosaminyl-diphospho-ditrans,octacis-undecaprenol + UDP (R06129, EC 2.4.1.187). Catalysed by N-acetylglucosaminyldiphosphoundecaprenol N-acetyl-beta-D-mannosaminyltransferase: wecG (Aiant_43250).
* CDP-glycerol + 4-O-[(2R)-1-Glycerophospho]-N-acetyl-beta-D-mannosaminyl-(1->4)-N-acetyl-alpha-D-glucosaminyl-diphospho-ditrans,octacis-undecaprenol => PolyGroP-WTA. n CDP-glycerol + 4-O-[(2R)-1-Glycerophospho]-N-acetyl-beta-D-mannosaminyl-(1->4)-N-acetyl-alpha-D-glucosaminyl-diphospho-ditrans,octacis-undecaprenol <=> n CMP + PolyGroP-WTA (R12861, EC 2.7.8.12). Catalysed by CDP-glycerol glycerophosphotransferase: Aiant_35990.

Other genes on the map
* Aiant_50320: hypothetical protein
